Transport, Inner Membrane in Mycobacterium bohemicum DSM 44277
Subsystem of EMBL GEMs Mycobacterium bohemicum DSM 44277, a genome-scale metabolic model of Mycobacterium bohemicum DSM 44277. It holds 72 reactions and 15 genes.
The model file names no subsystems; reactions are grouped by the subsystem or pathway that their identifiers have in BiGG, VMH, KEGG or MetaCyc, so a group may be only a fragment of its pathway.

1. 1,2 diacylglycerol transport via flipping (periplasm to cytoplasm, n-C18:0) (12DGR180tipp)
   1,2-Diacyl-sn-glycerol (dioctadecanoyl, n-C18:0) [periplasm] → 1,2-Diacyl-sn-glycerol (dioctadecanoyl, n-C18:0) [cytosol]

2. 2-Acyl-sn-glycero-3-phosphatidate (n-C12:0) transporter via facilitated diffusion (periplasm) (2AGPA120tipp)
   2-dodecanoyl-sn-glycerol 3-phosphate [periplasm] → 2-dodecanoyl-sn-glycerol 3-phosphate [cytosol]

3. 2-Acyl-sn-glycero-3-phosphatidate (n-C14:0) transporter via facilitated diffusion (periplasm) (2AGPA140tipp)
   2-tetradecanoyl-sn-glycerol 3-phosphate [periplasm] → 2-tetradecanoyl-sn-glycerol 3-phosphate [cytosol]

4. 2-Acyl-sn-glycero-3-phosphatidate (n-C14:1) transporter via facilitated diffusion (periplasm) (2AGPA141tipp)
   2-tetradec-7-enoyl-sn-glycerol 3-phosphate [periplasm] → 2-tetradec-7-enoyl-sn-glycerol 3-phosphate [cytosol]

5. 2-Acyl-sn-glycero-3-phosphatidate (n-C16:1) transporter via facilitated diffusion (periplasm) (2AGPA161tipp)
   2-hexadec-9-enoyl-sn-glycerol 3-phosphate [periplasm] → 2-hexadec-9-enoyl-sn-glycerol 3-phosphate [cytosol]

6. 2-Acyl-sn-glycero-3-phosphatidate (n-C18:1) transporter via facilitated diffusion (periplasm) (2AGPA181tipp)
   2-octadec-11-enoyl-sn-glycerol 3-phosphate [periplasm] → 2-octadec-11-enoyl-sn-glycerol 3-phosphate [cytosol]

7. 2-Acyl-sn-glycero-3-phosphoethanolamine (n-C12:0) transporter via facilitated diffusion (periplasm) (2AGPE120tipp)
   2-Acyl-sn-glycero-3-phosphoethanolamine (n-C12:0) [periplasm] → 2-Acyl-sn-glycero-3-phosphoethanolamine (n-C12:0) [cytosol]

8. 2-Acyl-sn-glycero-3-phosphoethanolamine (n-C14:0) transporter via facilitated diffusion (periplasm) (2AGPE140tipp)
   2-Acyl-sn-glycero-3-phosphoethanolamine (n-C14:0) [periplasm] → 2-Acyl-sn-glycero-3-phosphoethanolamine (n-C14:0) [cytosol]

9. 2-Acyl-sn-glycero-3-phosphoethanolamine (n-C14:1) transporter via facilitated diffusion (periplasm) (2AGPE141tipp)
   2-Acyl-sn-glycero-3-phosphoethanolamine (n-C14:1) [periplasm] → 2-Acyl-sn-glycero-3-phosphoethanolamine (n-C14:1) [cytosol]

10. 2-Acyl-sn-glycero-3-phosphoethanolamine (n-C16:0) transporter via facilitated diffusion (periplasm) (2AGPE160tipp)
   2-Acyl-sn-glycero-3-phosphoethanolamine (n-C16:0) [periplasm] → 2-Acyl-sn-glycero-3-phosphoethanolamine (n-C16:0) [cytosol]

11. 2-Acyl-sn-glycero-3-phosphoethanolamine (n-C16:1) transporter via facilitated diffusion (periplasm) (2AGPE161tipp)
   2-Acyl-sn-glycero-3-phosphoethanolamine (n-C16:1) [periplasm] → 2-Acyl-sn-glycero-3-phosphoethanolamine (n-C16:1) [cytosol]

12. 2-Acyl-sn-glycero-3-phosphoethanolamine (n-C18:0) transporter via facilitated diffusion (periplasm) (2AGPE180tipp)
   2-Acyl-sn-glycero-3-phosphoethanolamine (n-C18:0) [periplasm] → 2-Acyl-sn-glycero-3-phosphoethanolamine (n-C18:0) [cytosol]

13. 2-Acyl-sn-glycero-3-phosphoethanolamine (n-C18:1) transporter via facilitated diffusion (periplasm) (2AGPE181tipp)
   2-Acyl-sn-glycero-3-phosphoethanolamine (n-C18:1) [periplasm] → 2-Acyl-sn-glycero-3-phosphoethanolamine (n-C18:1) [cytosol]

14. 2-Acyl-sn-glycero-3-phosphoglycerol (n-C12:0) transporter via facilitated diffusion (periplasm) (2AGPG120tipp)
   2-Acyl-sn-glycero-3-phosphoglycerol (n-C12:0) [periplasm] → 2-Acyl-sn-glycero-3-phosphoglycerol (n-C12:0) [cytosol]

15. 2-Acyl-sn-glycero-3-phosphoglycerol (n-C14:0) transporter via facilitated diffusion (periplasm) (2AGPG140tipp)
   2-Acyl-sn-glycero-3-phosphoglycerol (n-C14:0) [periplasm] → 2-Acyl-sn-glycero-3-phosphoglycerol (n-C14:0) [cytosol]

16. 2-Acyl-sn-glycero-3-phosphoglycerol (n-C14:1) transporter via facilitated diffusion (periplasm) (2AGPG141tipp)
   2-Acyl-sn-glycero-3-phosphoglycerol (n-C14:1) [periplasm] → 2-Acyl-sn-glycero-3-phosphoglycerol (n-C14:1) [cytosol]

17. 2-Acyl-sn-glycero-3-phosphoglycerol (n-C16:0) transporter via facilitated diffusion (periplasm) (2AGPG160tipp)
   2-Acyl-sn-glycero-3-phosphoglycerol (n-C16:0) [periplasm] → 2-Acyl-sn-glycero-3-phosphoglycerol (n-C16:0) [cytosol]

18. 2-Acyl-sn-glycero-3-phosphoglycerol (n-C16:1) transporter via facilitated diffusion (periplasm) (2AGPG161tipp)
   2-Acyl-sn-glycero-3-phosphoglycerol (n-C16:1) [periplasm] → 2-Acyl-sn-glycero-3-phosphoglycerol (n-C16:1) [cytosol]

19. 2-Acyl-sn-glycero-3-phosphoglycerol (n-C18:0) transporter via facilitated diffusion (periplasm) (2AGPG180tipp)
   2-Acyl-sn-glycero-3-phosphoglycerol (n-C18:0) [periplasm] → 2-Acyl-sn-glycero-3-phosphoglycerol (n-C18:0) [cytosol]

20. 2-Acyl-sn-glycero-3-phosphoglycerol (n-C18:1) transporter via facilitated diffusion (periplasm) (2AGPG181tipp)
   2-Acyl-sn-glycero-3-phosphoglycerol (n-C18:1) [periplasm] → 2-Acyl-sn-glycero-3-phosphoglycerol (n-C18:1) [cytosol]

21. 4 hydroxyphenylacetate transport in via proton symport periplasm (4HOXPACt2pp)
   H+ [periplasm] + 4-Hydroxyphenylacetate [periplasm] → H+ [cytosol] + 4-Hydroxyphenylacetate [cytosol]
   Genes: WP_085179637.1

22. L-alanine transport in via sodium symport (periplasm) (ALAt4pp)
   L-Alanine [periplasm] + Sodium [periplasm] → L-Alanine [cytosol] + Sodium [cytosol]
   Genes: WP_085181234.1

23. Butanesulfonate transport via ABC system (periplasm) (BUTSO3abcpp)
   ATP [cytosol] + H2O [cytosol] + Butanesulfonate [periplasm] → ADP [cytosol] + Butanesulfonate [cytosol] + H+ [cytosol] + Phosphate [cytosol]
   Genes: (WP_085179902.1 and WP_085179904.1 and WP_090350399.1) or (WP_085179902.1 and WP_085179979.1 and WP_090350399.1)

24. Calcium transport via ABC system (periplasm) (CA2abcpp), EC 3.6.3.8
   ATP [cytosol] + H2O [cytosol] + Calcium [periplasm] → ADP [cytosol] + Calcium [cytosol] + H+ [cytosol] + Phosphate [cytosol]
   Genes: WP_085181545.1

25. CO2 transporter via diffusion (periplasm) (CO2tpp)
   CO2 [periplasm] ⇌ CO2 [cytosol]
   Genes: none (spontaneous)

26. D-carnitine outward transport (H+ antiport) (CRNDt2rpp)
   D-Carnitine [periplasm] + H+ [periplasm] ⇌ D-Carnitine [cytosol] + H+ [cytosol]
   Genes: WP_085180000.1

27. L-carnitine outward transport (H+ antiport) (CRNt2rpp)
   L-Carnitine [periplasm] + H+ [periplasm] ⇌ L-Carnitine [cytosol] + H+ [cytosol]
   Genes: WP_085180000.1

28. Crotonobetaine transport via ABC system (periplasm) (CTBTabcpp)
   ATP [cytosol] + H2O [cytosol] + Crotonobetaine [periplasm] → ADP [cytosol] + Crotonobetaine [cytosol] + H+ [cytosol] + Phosphate [cytosol]

29. Cronobetaine outward transport (H+ antiport) (CTBTt2rpp)
   Crotonobetaine [periplasm] + H+ [periplasm] ⇌ Crotonobetaine [cytosol] + H+ [cytosol]
   Genes: WP_085180000.1

30. Ethanesulfonate transport via ABC system (periplasm) (ETHSO3abcpp)
   ATP [cytosol] + H2O [cytosol] + Ethanesulfonate [periplasm] → ADP [cytosol] + Ethanesulfonate [cytosol] + H+ [cytosol] + Phosphate [cytosol]
   Genes: (WP_085179902.1 and WP_085179904.1 and WP_090350399.1) or (WP_085179902.1 and WP_085179979.1 and WP_090350399.1)

31. Iron (II) transport via ABC system (GTP) (periplasm) (FE2Gabcpp)
   GTP [cytosol] + H2O [cytosol] + Fe2+ [periplasm] → Fe2+ [cytosol] + GDP [cytosol] + H+ [cytosol] + Phosphate [cytosol]
   Genes: WP_085182922.1

32. Iron (III) transport via ABC system (GTP) (periplasm) (FE3Gabcpp)
   GTP [cytosol] + H2O [cytosol] + Fe3+ [periplasm] → Fe3+ [cytosol] + GDP [cytosol] + H+ [cytosol] + Phosphate [cytosol]
   Genes: WP_085182922.1

33. Enterochelin transport (secretion) (FEENTERtpp)
   Enterochelin [cytosol] + H+ [periplasm] → H+ [cytosol] + Enterochelin [periplasm]

34. D-gluconate transport via proton symport, reversible (periplasm) (GLCNt2rpp)
   D-Gluconate [periplasm] + H+ [periplasm] ⇌ D-Gluconate [cytosol] + H+ [cytosol]

35. D-glucuronate transport via proton symport, reversible (periplasm) (GLCURt2rpp)
   D-Glucuronate [periplasm] + H+ [periplasm] ⇌ D-Glucuronate [cytosol] + H+ [cytosol]
   Genes: WP_085179199.1

36. Glycine betaine transport via proton symport (periplasm) (GLYBt2pp)
   Glycine betaine [periplasm] + H+ [periplasm] → Glycine betaine [cytosol] + H+ [cytosol]
   Genes: WP_085180000.1

37. Glycine transport in via sodium symport (periplasm) (GLYt4pp)
   Glycine [periplasm] + Sodium [periplasm] → Glycine [cytosol] + Sodium [cytosol]
   Genes: WP_085181234.1

38. H2O transport via diffusion (periplasm) (H2Otpp)
   H2O [periplasm] ⇌ H2O [cytosol]
   Genes: none (spontaneous)

39. Hexanoate transport via proton symport, reversible (periplasm) (HEXt2rpp)
   H+ [periplasm] + Hexanoate (n-C6:0) [periplasm] ⇌ H+ [cytosol] + Hexanoate (n-C6:0) [cytosol]

40. Isethionate transport via ABC system (periplasm) (ISETACabcpp)
   ATP [cytosol] + H2O [cytosol] + Isethionic acid [periplasm] → ADP [cytosol] + H+ [cytosol] + Isethionic acid [cytosol] + Phosphate [cytosol]
   Genes: (WP_085179902.1 and WP_085179904.1 and WP_090350399.1) or (WP_085179902.1 and WP_085179979.1 and WP_090350399.1)

41. Manganese (Mn+2) transport in via proton symport (periplasm) (MNt2pp)
   H+ [periplasm] + Mn2+ [periplasm] → H+ [cytosol] + Mn2+ [cytosol]
   Genes: WP_085183492.1

42. Methanesulfonate transport via ABC system (periplasm) (MSO3abcpp)
   ATP [cytosol] + H2O [cytosol] + Methanesulfonate [periplasm] → ADP [cytosol] + H+ [cytosol] + Methanesulfonate [cytosol] + Phosphate [cytosol]
   Genes: (WP_085179902.1 and WP_085179904.1 and WP_090350399.1) or (WP_085179902.1 and WP_085179979.1 and WP_090350399.1)

43. Phosphatidate transport via ABC system (n-C12:0, periplasm) (PA120abcpp)
   ATP [cytosol] + H2O [cytosol] + 1,2-didodecanoyl-sn-glycerol 3-phosphate [cytosol] → ADP [cytosol] + H+ [cytosol] + Phosphate [cytosol] + 1,2-didodecanoyl-sn-glycerol 3-phosphate [periplasm]
   Genes: WP_085180185.1 or WP_085183243.1

44. Phosphatidate transport via ABC system (n-C14:0, periplasm) (PA140abcpp)
   ATP [cytosol] + H2O [cytosol] + 1,2-ditetradecanoyl-sn-glycerol 3-phosphate [cytosol] → ADP [cytosol] + H+ [cytosol] + Phosphate [cytosol] + 1,2-ditetradecanoyl-sn-glycerol 3-phosphate [periplasm]
   Genes: WP_085180185.1 or WP_085183243.1

45. Phosphatidate transport via ABC system (n-C14:1, periplasm) (PA141abcpp)
   ATP [cytosol] + H2O [cytosol] + 1,2-ditetradec-7-enoyl-sn-glycerol 3-phosphate [cytosol] → ADP [cytosol] + H+ [cytosol] + Phosphate [cytosol] + 1,2-ditetradec-7-enoyl-sn-glycerol 3-phosphate [periplasm]
   Genes: WP_085180185.1 or WP_085183243.1

46. Phosphatidate transport via ABC system (n-C16:1, periplasm) (PA161abcpp)
   ATP [cytosol] + H2O [cytosol] + 1,2-dihexadec-9-enoyl-sn-glycerol 3-phosphate [cytosol] → ADP [cytosol] + H+ [cytosol] + Phosphate [cytosol] + 1,2-dihexadec-9-enoyl-sn-glycerol 3-phosphate [periplasm]
   Genes: WP_085180185.1 or WP_085183243.1

47. Phosphatidate transport via ABC system (n-C18:0, periplasm) (PA180abcpp)
   ATP [cytosol] + H2O [cytosol] + 1,2-dioctadecanoyl-sn-glycerol 3-phosphate [cytosol] → ADP [cytosol] + H+ [cytosol] + Phosphate [cytosol] + 1,2-dioctadecanoyl-sn-glycerol 3-phosphate [periplasm]
   Genes: WP_085180185.1 or WP_085183243.1

48. Phosphatidate transport via ABC system (n-C18:1, periplasm) (PA181abcpp)
   ATP [cytosol] + H2O [cytosol] + 1,2-dioctadec-11-enoyl-sn-glycerol 3-phosphate [cytosol] → ADP [cytosol] + H+ [cytosol] + Phosphate [cytosol] + 1,2-dioctadec-11-enoyl-sn-glycerol 3-phosphate [periplasm]
   Genes: WP_085180185.1 or WP_085183243.1

49. Phosphatidylethanolamine transport via ABC system (n-C12:0, periplasm) (PE120abcpp)
   ATP [cytosol] + H2O [cytosol] + Phosphatidylethanolamine (didodecanoyl, n-C12:0) [cytosol] → ADP [cytosol] + H+ [cytosol] + Phosphate [cytosol] + Phosphatidylethanolamine (didodecanoyl, n-C12:0) [periplasm]
   Genes: WP_085180185.1 or WP_085183243.1

50. Phosphatidylethanolamine transport via ABC system (n-C14:0, periplasm) (PE140abcpp)
   ATP [cytosol] + H2O [cytosol] + Phosphatidylethanolamine (ditetradecanoyl, n-C14:0) [cytosol] → ADP [cytosol] + H+ [cytosol] + Phosphate [cytosol] + Phosphatidylethanolamine (ditetradecanoyl, n-C14:0) [periplasm]
   Genes: WP_085180185.1 or WP_085183243.1

51. Phosphatidylethanolamine transport via ABC system (n-C14:1, periplasm) (PE141abcpp)
   ATP [cytosol] + H2O [cytosol] + Phosphatidylethanolamine (ditetradec-7-enoyl, n-C14:1) [cytosol] → ADP [cytosol] + H+ [cytosol] + Phosphate [cytosol] + Phosphatidylethanolamine (ditetradec-7-enoyl, n-C14:1) [periplasm]
   Genes: WP_085180185.1 or WP_085183243.1

52. Phosphatidylethanolamine transport via ABC system (n-C16:0, periplasm) (PE160abcpp)
   ATP [cytosol] + H2O [cytosol] + Phosphatidylethanolamine (dihexadecanoyl, n-C16:0) [cytosol] → ADP [cytosol] + H+ [cytosol] + Phosphate [cytosol] + Phosphatidylethanolamine (dihexadecanoyl, n-C16:0) [periplasm]
   Genes: WP_085180185.1 or WP_085183243.1

53. Phosphatidylethanolamine transport via ABC system (n-C16:1, periplasm) (PE161abcpp)
   ATP [cytosol] + H2O [cytosol] + Phosphatidylethanolamine (dihexadec-9enoyl, n-C16:1) [cytosol] → ADP [cytosol] + H+ [cytosol] + Phosphate [cytosol] + Phosphatidylethanolamine (dihexadec-9enoyl, n-C16:1) [periplasm]
   Genes: WP_085180185.1 or WP_085183243.1

54. Phosphatidylethanolamine transport via ABC system (n-C18:0, periplasm) (PE180abcpp)
   ATP [cytosol] + H2O [cytosol] + Phosphatidylethanolamine (dioctadecanoyl, n-C18:0) [cytosol] → ADP [cytosol] + H+ [cytosol] + Phosphate [cytosol] + Phosphatidylethanolamine (dioctadecanoyl, n-C18:0) [periplasm]
   Genes: WP_085180185.1 or WP_085183243.1

55. Phosphatidylethanolamine transport via ABC system (n-C18:1, periplasm) (PE181abcpp)
   ATP [cytosol] + H2O [cytosol] + Phosphatidylethanolamine (dioctadec-11-enoyl, n-C18:1) [cytosol] → ADP [cytosol] + H+ [cytosol] + Phosphate [cytosol] + Phosphatidylethanolamine (dioctadec-11-enoyl, n-C18:1) [periplasm]
   Genes: WP_085180185.1 or WP_085183243.1

56. Phosphatidylglycerol transport via ABC system (n-C12:0, periplasm) (PG120abcpp)
   ATP [cytosol] + H2O [cytosol] + Phosphatidylglycerol (didodecanoyl, n-C12:0) [cytosol] → ADP [cytosol] + H+ [cytosol] + Phosphate [cytosol] + Phosphatidylglycerol (didodecanoyl, n-C12:0) [periplasm]
   Genes: WP_085180185.1 or WP_085183243.1

57. Phosphatidylglycerol transport via ABC system (n-C14:0, periplasm) (PG140abcpp)
   ATP [cytosol] + H2O [cytosol] + Phosphatidylglycerol (ditetradecanoyl, n-C14:0) [cytosol] → ADP [cytosol] + H+ [cytosol] + Phosphate [cytosol] + Phosphatidylglycerol (ditetradecanoyl, n-C14:0) [periplasm]
   Genes: WP_085180185.1 or WP_085183243.1

58. Phosphatidylglycerol transport via ABC system (n-C14:1, periplasm) (PG141abcpp)
   ATP [cytosol] + H2O [cytosol] + Phosphatidylglycerol (ditetradec-7-enoyl, n-C14:1) [cytosol] → ADP [cytosol] + H+ [cytosol] + Phosphate [cytosol] + Phosphatidylglycerol (ditetradec-7-enoyl, n-C14:1) [periplasm]
   Genes: WP_085180185.1 or WP_085183243.1

59. Phosphatidylglycerol transport via ABC system (n-C16:0, periplasm) (PG160abcpp)
   ATP [cytosol] + H2O [cytosol] + Phosphatidylglycerol (dihexadecanoyl, n-C16:0) [cytosol] → ADP [cytosol] + H+ [cytosol] + Phosphate [cytosol] + Phosphatidylglycerol (dihexadecanoyl, n-C16:0) [periplasm]
   Genes: WP_085180185.1 or WP_085183243.1

60. Phosphatidylglycerol transport via ABC system (n-C16:1, periplasm) (PG161abcpp)
   ATP [cytosol] + H2O [cytosol] + Phosphatidylglycerol (dihexadec-9-enoyl, n-C16:1) [cytosol] → ADP [cytosol] + H+ [cytosol] + Phosphate [cytosol] + Phosphatidylglycerol (dihexadec-9-enoyl, n-C16:1) [periplasm]
   Genes: WP_085180185.1 or WP_085183243.1

61. Phosphatidylglycerol transport via ABC system (n-C18:0, periplasm) (PG180abcpp)
   ATP [cytosol] + H2O [cytosol] + Phosphatidylglycerol (dioctadecanoyl, n-C18:0) [cytosol] → ADP [cytosol] + H+ [cytosol] + Phosphate [cytosol] + Phosphatidylglycerol (dioctadecanoyl, n-C18:0) [periplasm]
   Genes: WP_085180185.1 or WP_085183243.1

62. Phosphatidylglycerol transport via ABC system (n-C18:1, periplasm) (PG181abcpp)
   ATP [cytosol] + H2O [cytosol] + Phosphatidylglycerol (dioctadec-11-enoyl, n-C18:1) [cytosol] → ADP [cytosol] + H+ [cytosol] + Phosphate [cytosol] + Phosphatidylglycerol (dioctadec-11-enoyl, n-C18:1) [periplasm]
   Genes: WP_085180185.1 or WP_085183243.1

63. Protoheme transport via ABC system (periplasm) (PHEMEabcpp), EC 3.6.3.41
   ATP [cytosol] + H2O [cytosol] + Protoheme [cytosol] → ADP [cytosol] + H+ [cytosol] + Phosphate [cytosol] + Protoheme [periplasm]

64. L-proline reversible transport via proton symport (periplasm) (PROt2rpp)
   H+ [periplasm] + L-Proline [periplasm] ⇌ H+ [cytosol] + L-Proline [cytosol]
   Genes: WP_085180000.1

65. Shikimate transport in via proton symport (periplasm) (SKMt2pp)
   H+ [periplasm] + Shikimate [periplasm] → H+ [cytosol] + Shikimate [cytosol]
   Genes: WP_090350227.1

66. Sulfoacetate transport via ABC system (periplasm) (SULFACabcpp)
   ATP [cytosol] + H2O [cytosol] + Sulfoacetate [periplasm] → ADP [cytosol] + H+ [cytosol] + Phosphate [cytosol] + Sulfoacetate [cytosol]
   Genes: (WP_085179902.1 and WP_085179904.1 and WP_090350399.1) or (WP_085179902.1 and WP_085179979.1 and WP_090350399.1)

67. D Tartrate facilitated transport periplasm (TARTRDtpp)
   D-tartrate [periplasm] ⇌ D-tartrate [cytosol]

68. Taurine transport via ABC system (periplasm) (TAURabcpp), EC 3.6.3.36
   ATP [cytosol] + H2O [cytosol] + Taurine [periplasm] → ADP [cytosol] + H+ [cytosol] + Phosphate [cytosol] + Taurine [cytosol]
   Genes: WP_085179902.1 and WP_085179904.1 and WP_090350399.1

69. Arsenate reversible transport via symport (periplasm) (ASO4rt2rpp)
   H+ [periplasm] + Arsenate [periplasm] ⇌ Arsenate [cytosol] + H+ [cytosol]

70. Arsenate transporter via sodium antiport (periplasm) (ASO4t4pp)
   Arsenate [cytosol] + Sodium [periplasm] → Sodium [cytosol] + Arsenate [periplasm]
   Genes: WP_085180511.1

71. Glutathione export via ABC system (cytoplasm to periplasm) (GTHRDabc2pp)
   ATP [cytosol] + Reduced glutathione [cytosol] + H2O [cytosol] → ADP [cytosol] + H+ [cytosol] + Phosphate [cytosol] + Reduced glutathione [periplasm]
   Genes: WP_085183243.1

72. Reduced glutathione via ABC system (periplasm) (GTHRDabcpp)
   ATP [cytosol] + H2O [cytosol] + Reduced glutathione [periplasm] → ADP [cytosol] + Reduced glutathione [cytosol] + H+ [cytosol] + Phosphate [cytosol]